Mannan Metabolism in Blautia schinkii DSM 10518
Subsystem of EMBL GEMs Blautia schinkii DSM 10518, a genome-scale metabolic model of Blautia schinkii DSM 10518. It holds 3 reactions and 1 gene.
The model file names no subsystems; reactions are grouped by the subsystem or pathway that their identifiers have in BiGG, VMH, KEGG or MetaCyc, so a group may be only a fragment of its pathway.

reaction | equation | compartment | EC | gene rule | PMID
Mannase | H2O + Mannotetraose → D-Mannose + Mannotriose (beta-1,4) | cytosol | - | WP_044939087.1 | -
Mannase | H2O + Mannotriose (beta-1,4) → D-Mannose + Mannobiose (beta-1,4) | cytosol | - | WP_044939087.1 | -
Mannase | H2O + Mannobiose (beta-1,4) → 2 D-Mannose | cytosol | - | WP_044939087.1 | -